# Amino acid metabolism > biosynthesis > aspartate family > aspartate-derived amino acids > methionine > S-methylmethionine cycle > homocysteine S-methyltransferase

Organism: Lactuca sativa
Source: MapMan bin assignment (PLAZA 5.0)

Genes assigned to this bin (3):
- Lsat_1_v5_gn_4_17621
- Lsat_1_v5_gn_5_186100
- Lsat_1_v5_gn_9_6080

Identifier: 4.1.2.2.6.3.1
Parent bin: Amino acid metabolism > biosynthesis > aspartate family > aspartate-derived amino acids > methionine > S-methylmethionine cycle
